Disease: pineoblastoma
Species: Mus musculus
Database: Rat Genome Database disease ontology annotations
Description: A pineal gland neoplasm located in the brain.
Identifier: DOID:1664
Synonyms: pineal PNET; pineoblastomas
Parent terms: is a pineal gland cancer
Child terms with annotated genes: pineal parenchymal tumor of intermediate differentiation (2)
Evidence codes: ISO sequence orthology

Genes annotated directly (5):
- Drosha (drosha, ribonuclease type III): ISO from ClinVar PMID:27993330
- Braf (B-Raf proto-oncogene, serine/threonine kinase): ISO from ClinVar PMID:14508525
- Dgcr8 (DGCR8, microprocessor complex subunit): ISO from ClinVar PMID:27993330
- Dicer1 (dicer 1, ribonuclease type III): ISO from ClinVar PMID:19556464
- Puf60 (poly-U binding splicing factor 60): ISO from ClinVar PMID:25741868

Further genes annotated to more specific terms (2):
- Atrx (ATRX, chromatin remodeler)
- Kbtbd4 (kelch repeat and BTB (POZ) domain containing 4)
